One subsystem of EMBL GEMs Bosea vaviloviae Vaf18, a genome-scale metabolic model of Bosea vaviloviae Vaf18: 6 reactions and 7 genes.
The model file names no subsystems; reactions are grouped by the subsystem or pathway that their identifiers have in BiGG, VMH, KEGG or MetaCyc, so a group may be only a fragment of its pathway.

reaction | equation | compartment | EC | gene rule | PMID
Fatty acid  CoA ligase  hexadecanoate | ATP + CoA + Hexadecanoate (n-C16:0) => AMP + Palmitoyl-CoA (n-C16:0CoA) + Diphosphate | cytosol | 6.2.1.3 | WP_069690623.1 or WP_069692622.1 or WP_069693145.1 or WP_069693273.1 or WP_069693456.1 or WP_069694158.1 or WP_083269728.1 | -
Fatty acid  CoA ligase  hexadecenoate | ATP + CoA + Hexadecenoate (n-C16:1) => AMP + Hexadecenoyl-CoA (n-C16:1CoA) + Diphosphate | cytosol | - | WP_069690623.1 or WP_069692622.1 or WP_069693145.1 or WP_069694158.1 or WP_083269728.1 | -
Fatty acid  CoA ligase  octadecanoate | ATP + CoA + Octadecanoate (n-C18:0) => AMP + Diphosphate + Stearoyl-CoA (n-C18:0CoA) | cytosol | 6.2.1.3 | WP_069692622.1 | -
Fatty acid  CoA ligase  octadecenoate | ATP + CoA + Octadecenoate (n-C18:1) => AMP + Octadecenoyl-CoA (n-C18:1CoA) + Diphosphate | cytosol | - | WP_069690623.1 or WP_069692622.1 or WP_069693145.1 or WP_069694158.1 or WP_083269728.1 | -
Fatty-acid--CoA ligase | ATP + CoA + Arachidic acid => AMP + Diphosphate + Arachidyl coenzyme A | cytosol | - | WP_069692622.1 | -
Fatty-acid--CoA ligase (octanoate) | ATP + CoA + Octanoate (n-C8:0) => AMP + Octanoyl-CoA (n-C8:0CoA) + Diphosphate | cytosol | 6.2.1.3 | WP_069692622.1 | -

Subsystem: Fatty acid activation